Vitamin B6 metabolism - Balaenoptera musculus (blue whale)
KEGG pathway bmus00750
Organism: Balaenoptera musculus (blue whale) (Eukaryotes > Animals > Mammals > Artiodactyla)
Genes are placed on KEGG's reference pathway by orthology. The organism may not use every step.
Class: Metabolism > Metabolism of cofactors and vitamins

[Reactions]
- 2-Oxo-3-hydroxy-4-phosphobutanoate <=> O-Phospho-4-hydroxy-L-threonine. O-Phospho-4-hydroxy-L-threonine + 2-Oxoglutarate <=> 2-Oxo-3-hydroxy-4-phosphobutanoate + L-Glutamate (R05085, EC 2.6.1.52). Catalysed by phosphoserine aminotransferase: 118896742.
- Pyridoxine phosphate => Pyridoxal phosphate. Pyridoxine phosphate + Oxygen <=> Hydrogen peroxide + Pyridoxal phosphate (R00278, EC 1.4.3.5). Catalysed by pyridoxamine 5'-phosphate oxidase: PNPO (118887260).
- Pyridoxal => Pyridoxal phosphate. ATP + Pyridoxal <=> ADP + Pyridoxal phosphate (R00174, EC 2.7.1.35). Catalysed by pyridoxine kinase: PDXK (118894325).
- Pyridoxal phosphate => Pyridoxal. Pyridoxal phosphate + H2O <=> Pyridoxal + Orthophosphate (R00173, EC 3.1.3.74). Catalysed by pyridoxal phosphatase: PDXP (118902852); pyridoxal phosphate phosphatase PHOSPHO2: 118882723, PHOSPHO2 (118898201), 118898505.
- Pyridoxal => 4-Pyridoxate. Pyridoxal + Oxygen + H2O <=> 4-Pyridoxate + Hydrogen peroxide (R01709, EC 1.2.3.1). Catalysed by aldehyde oxidase: 118897972.
- Pyridoxine <=> Pyridoxal. Pyridoxine + Oxygen <=> Pyridoxal + Hydrogen peroxide (R01711, EC 1.4.3.5). Catalysed by pyridoxamine 5'-phosphate oxidase: PNPO.
- Pyridoxine => Pyridoxine phosphate. ATP + Pyridoxine <=> ADP + Pyridoxine phosphate (R01909, EC 2.7.1.35). Catalysed by pyridoxine kinase: PDXK.
- Pyridoxine phosphate => Pyridoxine. Pyridoxine + Orthophosphate <=> Pyridoxine phosphate + H2O (R01911, EC 3.1.3.74). Catalysed by pyridoxal phosphatase: PDXP; pyridoxal phosphate phosphatase PHOSPHO2: 118882723, PHOSPHO2, 118898505.
- Pyridoxamine phosphate => Pyridoxal phosphate. Pyridoxamine phosphate + H2O + Oxygen <=> Pyridoxal phosphate + Ammonia + Hydrogen peroxide (R00277, EC 1.4.3.5). Catalysed by pyridoxamine 5'-phosphate oxidase: PNPO.
- Pyridoxamine <=> Pyridoxal. Pyridoxamine + H2O + Oxygen <=> Pyridoxal + Ammonia + Hydrogen peroxide (R01710, EC 1.4.3.5). Catalysed by pyridoxamine 5'-phosphate oxidase: PNPO.
- Pyridoxamine => Pyridoxamine phosphate. ATP + Pyridoxamine <=> ADP + Pyridoxamine phosphate (R02493, EC 2.7.1.35). Catalysed by pyridoxine kinase: PDXK.
- Pyridoxamine phosphate => Pyridoxamine. Pyridoxamine + Orthophosphate <=> Pyridoxamine phosphate + H2O (R02494, EC 3.1.3.74). Catalysed by pyridoxal phosphatase: PDXP; pyridoxal phosphate phosphatase PHOSPHO2: 118882723, PHOSPHO2, 118898505.
